Organism: Mycolicibacterium pulveris. Proteins placed by automatic annotation (unreviewed entries).

Sub-pathway: D-ribose 5-phosphate from beta-D-ribopyranose
Step 2 of 2: ribokinase (EC 2.7.1.15). Genes: rbsK (MPUL_40950, A0A7I7UNK8)
  D-ribose + ATP = D-ribose 5-phosphate + ADP + H(+) [RHEA:13697]

Pathway: D-ribose degradation (carbohydrate metabolism) in Mycolicibacterium pulveris.
